Clusters of the STRING functional association network
Organism: Nocardia terpenica

Mixed, incl. TadE-like protein, and SAF domain: KZM70535.1, KZM70536.1, KZM70537.1, KZM70538.1, KZM70539.1, KZM70540.1, KZM70541.1, KZM70542.1, KZM70543.1, KZM70544.1, KZM70545.1, KZM70546.1
TadE-like protein, and Putative Flp pilus-assembly TadE/G-like: KZM70538.1, KZM70539.1, KZM70541.1, KZM70542.1, KZM70543.1
Mixed, incl. Protein of unknown function (DUF2397), and Protein of unknown function (DUF2398): AWN90_09775, KZM68206.1, KZM69277.1, KZM69040.1, KZM74457.1, KZM72328.1, KZM70595.1
Penicillin and cephalosporin biosynthesis, and Beta-lactamase, class-A active site: KZM73207.1, KZM73222.1, KZM73223.1, KZM74041.1, KZM71892.1
Mixed, incl. Pfam phage integrase family, and Acetyltransferase (GNAT) domain: KZM68512.1, KZM75465.1, KZM75466.1, KZM75467.1, KZM75468.1, KZM75469.1, KZM75494.1, KZM75495.1, KZM75588.1, KZM75589.1, KZM75687.1, KZM75688.1, KZM75689.1, KZM75691.1, KZM75871.1, KZM75692.1, KZM75693.1, KZM74775.1, KZM74777.1, KZM74779.1, KZM75209.1, KZM75082.1, KZM75084.1, KZM75085.1, KZM75086.1, KZM75087.1, KZM74287.1, KZM73930.1, KZM72710.1, KZM72711.1, AWN90_30615, KZM73184.1, KZM73650.1
Mixed, incl. Pfam phage integrase family, and Antibiotic biosynthesis monooxygenase: KZM68512.1, KZM75465.1, KZM75466.1, KZM75467.1, KZM75468.1, KZM75469.1, KZM75494.1, KZM75588.1, KZM75589.1, KZM75691.1, KZM75871.1, KZM75692.1, KZM75693.1, KZM75209.1, KZM73930.1, KZM72710.1, KZM72711.1, AWN90_30615, KZM73650.1
Mixed, incl. Antibiotic biosynthesis monooxygenase, and Pfam phage integrase family: KZM68512.1, KZM75494.1, KZM75588.1, KZM75589.1, KZM75691.1, KZM75871.1, KZM75692.1, KZM75693.1, KZM75209.1, KZM73930.1, KZM72710.1, KZM72711.1, AWN90_30615, KZM73650.1
Mixed, incl. SpoVT-AbrB domain, and Peptidase S9, prolyl oligopeptidase, catalytic domain: KZM68512.1, KZM75494.1, KZM75588.1, KZM75589.1, KZM73930.1, AWN90_30615
Mixed, incl. Rv3651-like, N-terminal, and Pfam phage integrase family: KZM75465.1, KZM75466.1, KZM75467.1, KZM75468.1, KZM75469.1
Mostly uncharacterized, incl. Protein of unknown function (DUF3533), and UDP-N-acetylglucosamine metabolic process: KZM75687.1, KZM75688.1, KZM75689.1, KZM74775.1, KZM74777.1, KZM74779.1, KZM75082.1, KZM75084.1, KZM75085.1, KZM75086.1, KZM75087.1, KZM74287.1, KZM73184.1
Mixed, incl. Protein of unknown function (DUF3533), and UDP-N-acetylglucosamine metabolic process: KZM75687.1, KZM75688.1, KZM75689.1, KZM74775.1, KZM74777.1, KZM74779.1, KZM74287.1
Mixed, incl. Methyltransferase small domain, and Translation release factor activity: KZM75084.1, KZM75085.1, KZM75086.1, KZM75087.1, KZM73184.1
AlkA N-terminal domain, and Methylated-DNA-[protein]-cysteine S-methyltransferase, active site: KZM71363.1, KZM71364.1, KZM71365.1, KZM71366.1, KZM73706.1, KZM71157.1
Mostly uncharacterized, incl. Signaling receptor activity, and Aldehyde dehydrogenase NAD(P)-dependent: AWN90_00530, KZM71558.1, KZM71815.1, KZM68554.1, KZM68555.1, KZM68556.1, KZM68557.1, KZM68558.1, KZM75552.1, KZM75553.1, KZM75554.1, KZM70971.1
Mixed, incl. Aldehyde dehydrogenase NAD(P)-dependent, and Tyrosine-based site-specific recombinase activity: KZM71558.1, KZM71815.1, KZM75552.1, KZM75553.1, KZM75554.1
Mixed, incl. Signaling receptor activity, and Core-binding (CB) domain: AWN90_00530, KZM68554.1, KZM68555.1, KZM68556.1, KZM68557.1, KZM68558.1
Mostly uncharacterized, incl. TraD/TraG, TraM recognition site, and DNA primase/polymerase, bifunctional, N-terminal: KZM76167.1, KZM71618.1, KZM71619.1, KZM71620.1, KZM71621.1, KZM71622.1, KZM71623.1, KZM71624.1, KZM71625.1, KZM71626.1, KZM71630.1, KZM71631.1, KZM70416.1, AWN90_03810, KZM70432.1, vapC, KZM69829.1, KZM70152.1, KZM69750.1, KZM69745.1, KZM68409.1, KZM68425.1, KZM68593.1, KZM68675.1, KZM68881.1, KZM76015.1, KZM75480.1, KZM75481.1, KZM75850.1, KZM75485.1, KZM75486.1, KZM75566.1, KZM75567.1, KZM75568.1, KZM75569.1, KZM75853.1, KZM75724.1, KZM75731.1, AWN90_21600, KZM74382.1, KZM74519.1, KZM74574.1, KZM74523.1, KZM74250.1, KZM74180.1, KZM74181.1, KZM74251.1, KZM74182.1, KZM74252.1, KZM73050.1, KZM73051.1, KZM73052.1, KZM73053.1, KZM73282.1, KZM72091.1, AWN90_40445
Mostly uncharacterized, incl. TraD/TraG, TraM recognition site, and DNA primase/polymerase, bifunctional, N-terminal: KZM76167.1, KZM71618.1, KZM71619.1, KZM71620.1, KZM71621.1, KZM71622.1, KZM71623.1, KZM71624.1, KZM71625.1, KZM71626.1, KZM71630.1, KZM71631.1, KZM70416.1, AWN90_03810, KZM70432.1, vapC, KZM69829.1, KZM70152.1, KZM69750.1, KZM69745.1, KZM68409.1, KZM68425.1, KZM68593.1, KZM68675.1, KZM68881.1, KZM76015.1, KZM75480.1, KZM75481.1, KZM75850.1, KZM75485.1, KZM75486.1, KZM75853.1, KZM75724.1, KZM75731.1, AWN90_21600, KZM74382.1, KZM74519.1, KZM74574.1, KZM74523.1, KZM74250.1, KZM74181.1, KZM74182.1, KZM74252.1, KZM73050.1, KZM73051.1, KZM73052.1, KZM73053.1, KZM73282.1, KZM72091.1, AWN90_40445
Mixed, incl. TraD/TraG, TraM recognition site, and DNA primase/polymerase, bifunctional, N-terminal: KZM76167.1, KZM71618.1, KZM71619.1, KZM71620.1, KZM71621.1, KZM71622.1, KZM71623.1, KZM71624.1, KZM71625.1, KZM71626.1, KZM71630.1, KZM71631.1, KZM70416.1, AWN90_03810, KZM70432.1, KZM70152.1, KZM68409.1, KZM68425.1, KZM68593.1, KZM68675.1, KZM68881.1, KZM76015.1, KZM75480.1, KZM75481.1, KZM75850.1, KZM75485.1, KZM75486.1, KZM75853.1, KZM75731.1, AWN90_21600, KZM74382.1, KZM74519.1, KZM74574.1, KZM74523.1, KZM74250.1, KZM74181.1, KZM74182.1, KZM74252.1, KZM73282.1, KZM72091.1, AWN90_40445
Mixed, incl. TraD/TraG, TraM recognition site, and Protein of unknown function DUF4913: KZM71618.1, KZM71619.1, KZM71620.1, KZM71621.1, KZM71622.1, KZM71623.1, KZM71624.1, KZM71625.1, KZM71626.1, KZM71630.1, KZM71631.1, KZM70416.1, AWN90_03810, KZM70432.1, KZM70152.1, KZM68593.1, KZM76015.1, KZM75480.1, KZM75481.1, KZM75850.1, KZM75485.1, KZM75486.1, AWN90_21600, KZM74382.1, KZM74519.1, KZM74574.1, KZM74523.1, KZM74250.1, KZM74181.1, KZM74182.1, KZM74252.1, KZM72091.1
Mixed, incl. TraD/TraG, TraM recognition site, and Protein of unknown function DUF4913: KZM71624.1, KZM71625.1, KZM71626.1, KZM71630.1, KZM71631.1, KZM70416.1, AWN90_03810, KZM70432.1, KZM70152.1, KZM68593.1, KZM76015.1, KZM75480.1, KZM75481.1, KZM75850.1, KZM75485.1, KZM75486.1, AWN90_21600, KZM74382.1, KZM74519.1, KZM74574.1, KZM74523.1, KZM74250.1, KZM74181.1, KZM74182.1, KZM74252.1, KZM72091.1
Mixed, incl. TraD/TraG, TraM recognition site, and Protein of unknown function DUF4913: KZM71624.1, KZM71625.1, KZM71626.1, KZM71630.1, KZM71631.1, KZM70416.1, AWN90_03810, KZM70432.1, KZM75480.1, KZM75481.1, KZM75850.1, KZM75485.1, KZM75486.1, KZM74382.1, KZM74519.1, KZM74574.1, KZM74523.1, KZM74250.1, KZM74182.1, KZM74252.1, KZM72091.1
Mixed, incl. TraD/TraG, TraM recognition site, and Protein of unknown function DUF4913: KZM71624.1, KZM71625.1, KZM71626.1, KZM71630.1, KZM71631.1, KZM70416.1, AWN90_03810, KZM70432.1, KZM74382.1, KZM74519.1, KZM74574.1, KZM74523.1, KZM74250.1, KZM74182.1, KZM74252.1, KZM72091.1
Mixed, incl. TraM recognition site of TraD and TraG, and Inhibition of nitric oxide production: AWN90_03810, KZM74382.1, KZM74519.1, KZM74574.1, KZM74523.1
Mixed, incl. TraD/TraG, TraM recognition site, and Protein of unknown function DUF4913: KZM71624.1, KZM71625.1, KZM71626.1, KZM70432.1, KZM74250.1, KZM74182.1, KZM74252.1
Mixed, incl. Protein of unknown function DUF4913, and TraM recognition site of TraD and TraG: KZM75480.1, KZM75481.1, KZM75850.1, KZM75485.1, KZM75486.1
Mostly uncharacterized, incl. Cutinase: KZM71618.1, KZM71619.1, KZM71620.1, KZM71621.1, KZM71622.1, KZM71623.1
Protein of unknown function DUF2637, and Bifunctional DNA primase/polymerase, N-terminal: KZM76167.1, KZM68409.1, KZM68425.1, KZM68881.1, KZM75731.1, KZM73282.1
Mixed, incl. PIN domain, and Toxin sequestering activity: vapC, KZM69829.1, KZM73050.1, KZM73051.1, KZM73052.1, KZM73053.1
Mixed, incl. Cutinase/acetylxylan esterase, and Secretory lipase: KZM70405.1, KZM70406.1, KZM70480.1, KZM70407.1, KZM70408.1, KZM70409.1, KZM70410.1, KZM70411.1, KZM70412.1, KZM70413.1, KZM70414.1, KZM70415.1
Uncharacterized: KZM70409.1, KZM70410.1, KZM70411.1, KZM70412.1, KZM70413.1, KZM70414.1, KZM70415.1
Mixed, incl. Cutinase, and This enzyme belongs to the family of hydrolases, specifically those acting on carboxylic ester bonds. The systematic name of this enzyme class is cutin hydrolase. Aerial plant organs are protected by a cuticle composed of an insoluble polymeric ...: KZM70405.1, KZM70406.1, KZM70480.1, KZM70407.1, KZM70408.1
Mixed, incl. DNA modification, and DNA2/NAM7 helicase-like, C-terminal: KZM71478.1, KZM71635.1, AWN90_02740, KZM71672.1, KZM69308.1, KZM68334.1, KZM69309.1, KZM68541.1, KZM68822.1, KZM75425.1, KZM75484.1, KZM75487.1, KZM75488.1, KZM75489.1, KZM75490.1, KZM75491.1, KZM75851.1, KZM75492.1, KZM75583.1, KZM75208.1, KZM73868.1, KZM73870.1, KZM72343.1, KZM70492.1, KZM70493.1, KZM70494.1, KZM70495.1
Mixed, incl. DNA methylation on adenine, and SWI2/SNF2 ATPase: KZM71478.1, KZM71635.1, AWN90_02740, KZM71672.1, KZM69308.1, KZM68334.1, KZM69309.1, KZM68541.1, KZM68822.1, KZM75425.1, KZM75583.1, KZM75208.1, KZM73868.1, KZM73870.1, KZM72343.1, KZM70492.1, KZM70493.1, KZM70494.1, KZM70495.1
Mixed, incl. DNA methylation on adenine, and SWI2/SNF2 ATPase: KZM71478.1, KZM71672.1, KZM68541.1, KZM75425.1, KZM75208.1, KZM73868.1, KZM73870.1, KZM72343.1, KZM70492.1, KZM70493.1, KZM70494.1, KZM70495.1
Mixed, incl. Horizontal gene transfer, and Type II protein secretion system complex: KZM69815.1, KZM75118.1, KZM75119.1, LepB, rnhB, KZM74623.1, KZM74624.1, KZM75121.1, KZM74256.1, KZM74257.1, KZM71969.1, KZM72107.1, KZM71872.1, KZM70549.1
DNA methylation on adenine, and SWI2/SNF2 ATPase: KZM71672.1, KZM68541.1, KZM70492.1, KZM70493.1, KZM70494.1, KZM70495.1
Type II protein secretion system complex, and Horizontal gene transfer: KZM69815.1, KZM71969.1, KZM72107.1, KZM71872.1, KZM70549.1
Mixed, incl. DNA methylase, and DNA-binding recombinase domain: KZM71635.1, AWN90_02740, KZM69308.1, KZM68334.1, KZM69309.1, KZM68822.1, KZM75583.1
Mixed, incl. DNA strand elongation, and ATP-dependent chromatin remodeler activity: KZM75487.1, KZM75488.1, KZM75489.1, KZM75490.1, KZM75491.1, KZM75851.1, KZM75492.1
